Exchange and demand reactions in Acidiluteibacter ferrifornacis
Subsystem of 2692424.3 (emmamglass/ProbioticsAndWomensHealth), a genome-scale metabolic model of Acidiluteibacter ferrifornacis. It holds 48 reactions.

Boundary reactions, extracellular, both ways: Nicotinamide; L-Tryptophan; L-Histidine; Folate; Thiamin; Riboflavin; L-Methionine; Co2+; Deoxycytidine; K+; Pyridoxol; Na+; Mg; Deoxyadenosine; Inosine; BIOT; Mn2+; Nitrate; L-Tyrosine; Sulfate; L-Valine; Deoxyuridine; L-Leucine; Phosphate; Fe2+; PAN; L-Phenylalanine; Ca2+; Nitrite; Cl-; H2O; H+; D-fructose-6-phosphate; L-Alanine; L-Arginine; L-Asparagine; L-Aspartate; L-Cysteine; L-Glutamine; L-Glutamate; Glycine; L-Isoleucine; L-Lysine; L-Proline; L-Serine; L-Threonine; D-Glucose.
Boundary reactions, cytosol, leaves the system: Biomass.